# Komagataeibacter rhaeticus CGMCC 2955

Carbohydrate-active enzymes of this genome, by CAZy family (locus or protein name [GenBank protein]).
Taxonomy ID: 215221
Lineage: cellular organisms; Bacteria; Pseudomonadati; Pseudomonadota; Alphaproteobacteria; Acetobacterales; Acetobacteraceae; Komagataeibacter
Glycoside Hydrolases (GH) in 32 proteins; GlycosylTransferases (GT) in 53 proteins; Carbohydrate Esterases (CE) in 3 proteins; Carbohydrate-Binding Modules (CBM) in 5 proteins

GH3
  SCD25_09080 [WPP20634.1]
  SCD25_08440 [WPP20518.1]
  SCD25_12130 [WPP21162.1]
GH5
  SCD25_16155 [WPP21902.1]
GH8
  SCD25_08470 [WPP20524.1]
GH13
  SCD25_04930 [WPP22836.1]
  SCD25_05285 (TreY) [WPP22899.1]
  SCD25_04965 (TreS) [WPP22842.1]
  SCD25_04960 [WPP22841.1]
GH20
  SCD25_16300 [WPP21930.1]
GH23
  SCD25_15615 [WPP21808.1]
  SCD25_13175 [WPP21351.1]
  SCD25_06495 [WPP23123.1]
  SCD25_09075 [WPP23508.1]
  SCD25_12860 [WPP21295.1]
  SCD25_01325 [WPP23412.1]
  SCD25_02805 [WPP22445.1]
GH32
  SCD25_05140 [WPP22874.1]
  SCD25_02440 [WPP22373.1]
GH37
  SCD25_10855 (TreF) [WPP20948.1]
GH77
  SCD25_05290 (MalQ) [WPP22900.1]
GH102
  SCD25_07790 [WPP23341.1]
GH103
  SCD25_01570 [WPP22210.1]
GH106
  SCD25_12120 [WPP21160.1]
GH144
  SCD25_05215 [WPP23453.1]
GH186
  SCD25_10025 [WPP23514.1]
GT2
  SCD25_01155 (BcsA) [WPP22135.1]
  SCD25_10020 (MdoH) [WPP20800.1]
  SCD25_09140 [WPP20646.1]
  SCD25_10880 [WPP20953.1]
  SCD25_16185 [WPP21908.1]
  SCD25_15580 (BcsA) [WPP21802.1]
  SCD25_08460 (BcsA) [WPP20522.1]
  SCD25_16175 [WPP21906.1]
  SCD25_11620 [WPP21081.1]
  SCD25_11435 [WPP21049.1]
  SCD25_10885 [WPP20954.1]
  SCD25_04935 [WPP22837.1]
  SCD25_16065 (BcsA) [WPP21884.1]
GT2+GT4
  SCD25_10165 [WPP20823.1]
GT2+GTnc
  SCD25_04560 [WPP22769.1]
GT4
  SCD25_08970 [WPP20613.1]
  SCD25_02140 [WPP22316.1]
  SCD25_11085 [WPP20987.1]
  SCD25_09030 [WPP20625.1]
  SCD25_11075 [WPP20985.1]
  SCD25_16180 [WPP21907.1]
  SCD25_16215 [WPP21913.1]
  SCD25_03160 [WPP22507.1]
  SCD25_16060 [WPP21883.1]
  SCD25_10155 [WPP23517.1]
  SCD25_08955 [WPP20610.1]
  SCD25_01220 [WPP22148.1]
  SCD25_15720 [WPP21827.1]
GT4+GT4+GT4
  SCD25_11030 [WPP20978.1]
GT5
  SCD25_05310 (GlgA) [WPP22904.1]
GT9
  SCD25_15730 [WPP21829.1]
  SCD25_01915 [WPP22274.1]
GT17+CBM47
  SCD25_05100 [WPP22866.1]
GT19
  SCD25_01895 (LpxB) [WPP22270.1]
GT20
  SCD25_09560 [WPP20716.1]
  SCD25_07370 [WPP23265.1]
GT21
  SCD25_13150 (HpnI) [WPP21346.1]
GT22
  SCD25_10860 [WPP20949.1]
GT26
  SCD25_16205 [WPP21911.1]
GT28
  SCD25_00765 [WPP22066.1]
GT30
  SCD25_02000 [WPP22290.1]
GT32
  SCD25_04770 [WPP22808.1]
GT51
  SCD25_10600 [WPP20903.1]
GT70
  SCD25_16170 (fragment) [WPP21905.1]
GT84+GH189+GH94
  SCD25_05840 [WPP23004.1]
GT99
  SCD25_01490 [WPP22197.1]
GT107
  SCD25_16050 [WPP21881.1]
GT119
  SCD25_08840 (RodA) [WPP20592.1]
  SCD25_00770 [WPP22067.1]
GTnc+GT2
  SCD25_11070 [WPP20984.1]
CE4
  SCD25_07490 (PuuE) [WPP23287.1]
CE9
  SCD25_04490 [WPP22755.1]
CE11
  SCD25_00730 (LpxC) [WPP22059.1]
CBM48+GH13
  SCD25_05305 (GlgB) [WPP22903.1]
  SCD25_05300 (GlgX) [WPP22902.1]
  SCD25_05295 (TreZ) [WPP22901.1]
  SCD25_04970 (GlgX) [WPP23449.1]